Underwater shoot and internode elongation

Organism: Chenopodium quinoa
Source: Plant Reactome R-CQI-9030908; GO: response to water (GO:0009415)

Inferred computationally, by protein orthology, from the curated rice pathway; names of forms and residue numbers follow that pathway's proteins.

Parent pathway: Response to submergence

Steps:

(1) Binding of IPA1 and TBA1
LOC110734541 => TB1:IPA1 (SPL14)
Location: nucleoplasm
Where:
  TB1:IPA1 (SPL14) = complex of LOC110734541

Members (1): LOC110734541